Organism: Motacilla alba. Proteins placed by automatic annotation (unreviewed entries).

Sub-pathway: (R)-mevalonate from acetyl-CoA
Step 2 of 3: hydroxymethylglutaryl-CoA synthase (EC 2.3.3.10). Genes: Hmgcs2 (MOTALB_R00449, A0A7K5BKA2), Hmgcs1 (MOTALB_R03888, A0A7K5BXL3)
  acetoacetyl-CoA + acetyl-CoA + H2O = (3S)-3-hydroxy-3-methylglutaryl-CoA + CoA + H(+) [RHEA:10188]
Step 3 of 3: hydroxymethylglutaryl-CoA reductase (NADPH) (EC 1.1.1.34). Genes: Hmgcr (MOTALB_R04295, A0A7K5BZ69)
  (R)-mevalonate + 2 NADP(+) + CoA = (3S)-3-hydroxy-3-methylglutaryl-CoA + 2 NADPH + 2 H(+) [RHEA:15989]

Pathway: (R)-mevalonate biosynthesis (metabolic intermediate biosynthesis) in Motacilla alba.
